Organism: Lactuca sativa
Source: MapMan bin assignment (PLAZA 5.0)

Genes assigned to this bin (1):
- Lsat_1_v5_gn_1_34361

MapMan bin: Redox homeostasis > glutathione-based redox regulation > glutathione biosynthesis > gamma-glutamyl:cysteine ligase
Identifier: 10.3.1.1
Parent bin: Redox homeostasis > glutathione-based redox regulation > glutathione biosynthesis
